phaeogem Chrysoparadoxa australica: phycourobilin biosynthesis
Organism: Chrysoparadoxa australica
4 reactions and 4 genes.

reaction | equation | compartment | EC | gene rule | PMID
RXN-17523 | protoheme + 3 dioxygen + 6 a reduced ferredoxin [iron-sulfur] cluster + 8 H+ => (Z,Z)-biliverdin-IX α + Fe2+ + carbon monoxide + 6 an oxidized ferredoxin [iron-sulfur] cluster + 3 H2O | cytosol | - | C_australica_Contig_587_5_8 | -
1.3.7.2-RXN: 15,16-dihydrobiliverdin:ferredoxin oxidoreductase | (Z,Z)-biliverdin-IX α + 2 a reduced ferredoxin [iron-sulfur] cluster + 2 H+ => 2 an oxidized ferredoxin [iron-sulfur] cluster + 15,16-dihydrobiliverdin | cytosol | - | (C_australica_Contig_1164_3_3) or (C_australica_Contig_342_8_3) | -
1.3.7.3-RXN: (3Z)-phycoerythrobilin:ferredoxin oxidoreductase | 15,16-dihydrobiliverdin + 2 a reduced ferredoxin [iron-sulfur] cluster + 2 H+ => (3Z)-phycoerythrobilin + 2 an oxidized ferredoxin [iron-sulfur] cluster | cytosol | - | C_australica_Contig_680_2_3 | -
RXN-15985 | (3Z)-phycoerythrobilin => (3E)-phycoerythrobilin | cytosol | - | - | -

Genes: C_australica_Contig_1164_3_3, C_australica_Contig_342_8_3, C_australica_Contig_680_2_3, C_australica_Contig_587_5_8